MapMan bin: Carbohydrate metabolism > starch metabolism > degradation > hydrolysis and phosphorolysis > starch-debranching activities > pullulanase (PU1)
Species: Setaria viridis
Database: MapMan bin assignment (PLAZA 5.0)
Identifier: 3.2.3.3.2.2
Parent bin: Carbohydrate metabolism > starch metabolism > degradation > hydrolysis and phosphorolysis > starch-debranching activities

Genes assigned to this bin (1):
- LOC117864094 (pullulanase 1, chloroplastic)
